L-histidine biosynthesis in Companilactobacillus allii

Class: Amino-acid biosynthesis. Proteins placed by automatic annotation (unreviewed entries).

Sub-pathway: L-histidine from 5-phospho-alpha-D-ribose 1-diphosphate
Step 1 of 9: ATP phosphoribosyltransferase (EC 2.4.2.17). Genes: hisG (BTM29_06620, A0A1P8Q305)
  1-(5-phospho-beta-D-ribosyl)-ATP + diphosphate = 5-phospho-alpha-D-ribose 1-diphosphate + ATP [RHEA:18473]
Step 2 of 9: phosphoribosyl-ATP diphosphatase (EC 3.6.1.31). Genes: hisE (BTM29_06655, A0A1P8Q359)
  1-(5-phospho-beta-D-ribosyl)-ATP + H2O = 1-(5-phospho-beta-D-ribosyl)-5'-AMP + diphosphate + H(+) [RHEA:22828]
Step 3 of 9: phosphoribosyl-AMP cyclohydrolase (EC 3.5.4.19); phosphoribosyl-ATP diphosphatase (EC 3.6.1.31). Genes: BTM29_06650 (A0A1P8Q671)
  1-(5-phospho-beta-D-ribosyl)-5'-AMP + H2O = 1-(5-phospho-beta-D-ribosyl)-5-[(5-phospho-beta-D-ribosylamino)methylideneamino]imidazole-4-carboxamide [RHEA:20049]
  1-(5-phospho-beta-D-ribosyl)-ATP + H2O = 1-(5-phospho-beta-D-ribosyl)-5'-AMP + diphosphate + H(+) [RHEA:22828]
Step 4 of 9: 1-(5-phosphoribosyl)-5-[(5-phosphoribosylamino)methylideneamino]imidazole-4-carboxamide isomerase (EC 5.3.1.16). Genes: hisA (BTM29_06640, A0A1P8Q352)
  1-(5-phospho-beta-D-ribosyl)-5-[(5-phospho-beta-D-ribosylamino)methylideneamino]imidazole-4-carboxamide = 5-[(5-phospho-1-deoxy-D-ribulos-1-ylimino)methylamino]-1-(5-phospho-beta-D-ribosyl)imidazole-4-carboxamide [RHEA:15469]
Step 5 of 9: imidazole glycerol-phosphate synthase (EC 4.3.2.10). Genes: hisF (BTM29_06645, A0A1P8Q345)
  5-[(5-phospho-1-deoxy-D-ribulos-1-ylimino)methylamino]-1-(5-phospho-beta-D-ribosyl)imidazole-4-carboxamide + L-glutamine = D-erythro-1-(imidazol-4-yl)glycerol 3-phosphate + 5-amino-1-(5-phospho-beta-D-ribosyl)imidazole-4-carboxamide + L-glutamate + H(+) [RHEA:24793]
Step 5 of 9: imidazole glycerol-phosphate synthase (EC 4.3.2.10); glutaminase (EC 3.5.1.2). Genes: hisH (BTM29_06635, A0A1P8Q347)
  5-[(5-phospho-1-deoxy-D-ribulos-1-ylimino)methylamino]-1-(5-phospho-beta-D-ribosyl)imidazole-4-carboxamide + L-glutamine = D-erythro-1-(imidazol-4-yl)glycerol 3-phosphate + 5-amino-1-(5-phospho-beta-D-ribosyl)imidazole-4-carboxamide + L-glutamate + H(+) [RHEA:24793]
  L-glutamine + H2O = L-glutamate + NH4(+) [RHEA:15889]
Step 6 of 9: imidazoleglycerol-phosphate dehydratase (EC 4.2.1.19). Genes: hisB (BTM29_06630, A0A1P8Q344)
  D-erythro-1-(imidazol-4-yl)glycerol 3-phosphate = 3-(imidazol-4-yl)-2-oxopropyl phosphate + H2O [RHEA:11040]
Step 7 of 9: histidinol-phosphate transaminase (EC 2.6.1.9). Genes: hisC (BTM29_06660, A0A1P8Q316)
  L-histidinol phosphate + 2-oxoglutarate = 3-(imidazol-4-yl)-2-oxopropyl phosphate + L-glutamate [RHEA:23744]
Step 8 of 9: histidinol-phosphatase (EC 3.1.3.15). Genes: BTM29_06610 (A0A1P8Q330)
  L-histidinol phosphate + H2O = L-histidinol + phosphate [RHEA:14465]
Step 9 of 9: histidinol dehydrogenase (EC 1.1.1.23). Genes: hisD (BTM29_06625, A0A1P8Q2Z6)
  L-histidinol + 2 NAD(+) + H2O = L-histidine + 2 NADH + 3 H(+) [RHEA:20641]

Not placed at a step:
Other members. Genes: hisZ (BTM29_06615, A0A1P8Q2Z0)
